One subsystem of EMBL GEMs Conchiformibius kuhniae DSM 17694, a genome-scale metabolic model of Conchiformibius kuhniae DSM 17694: 5 reactions and 4 genes.
The model file names no subsystems; reactions are grouped by the subsystem or pathway that their identifiers have in BiGG, VMH, KEGG or MetaCyc, so a group may be only a fragment of its pathway.

1. Glutamine synthetase, EC 6.3.1.2
   ATP + L-Glutamate + Ammonium => ADP + L-Glutamine + H+ + Phosphate  (cytosol)
   Genes: WP_027009827.1

2. Glutamate Decarboxylase, EC 4.1.1.15
   L-Glutamate + H+ => 4-Aminobutanoate + CO2  (cytosol)
   Genes: WP_027008808.1

3. Glutamate dehydrogenase  NAD, EC 1.4.1.4
   L-Glutamate + H2O + NAD+ => 2-Oxoglutarate + H+ + NADH + Ammonium  (cytosol)
   Genes: WP_027009364.1

4. Glutamate dehydrogenase (NADP), EC 1.4.1.4
   L-Glutamate + H2O + NADP+ <=> 2-Oxoglutarate + H+ + NADPH + Ammonium  (cytosol)
   Genes: WP_027009364.1

5. Glutaminase, EC 6.3.5.5
   L-Glutamine + H2O => L-Glutamate + Ammonium  (periplasm)
   Genes: WP_027008819.1

Genes: WP_027009827.1, WP_027008808.1, WP_027009364.1, WP_027008819.1

Subsystem: Glutamate metabolism